Organism: Denitrobacterium detoxificans. Proteins placed by automatic annotation (unreviewed entries).

Sub-pathway: UDP from UMP (UMPK route)
Step 1 of 1: UMP kinase (EC 2.7.4.22). Genes: pyrH (SAMN02910314_00817, A0A172RWV1)
  UMP + ATP = UDP + ADP [RHEA:24400]

Sub-pathway: CTP from UDP
Step 2 of 2: CTP synthase (glutamine hydrolyzing) (EC 6.3.4.2). Genes: pyrG (SAMN02910314_00969, A0A172RYW9)
  UTP + L-glutamine + ATP + H2O = CTP + L-glutamate + ADP + phosphate + 2 H(+) [RHEA:26426]
  UTP + NH4(+) + ATP = CTP + ADP + phosphate + 2 H(+) [RHEA:16597]
  L-glutamine + H2O = L-glutamate + NH4(+) [RHEA:15889]

Pathway: CTP biosynthesis via de novo pathway (pyrimidine metabolism) in Denitrobacterium detoxificans.
